Target: A6ITF7
Organism: Rattus norvegicus (translated from human by orthology)
Identifier: A6ITF7

Regulation collected from pathway and interaction resources:
A6J4J4 acts on A6ITF7 [SPIKE; PMID 17525332]
A0A0G2JSI8 regulates transcription of A6ITF7 [HTRIdb; PMID 20610535]
Esr2 regulates transcription of A6ITF7 [PAZAR; PMID 21235772]
Binding partners, no direction known: App [HINT, InnateDB; PMID 21244100, 21832049]